Aminobenzoate degradation in Shewanella sp. (strain ANA-3)
Subsystem of Path2Models BMID000000141152, a genome-scale metabolic model of Shewanella sp. (strain ANA-3). It holds 5 reactions and 10 genes.
The model assigns no subsystems; reactions are grouped by the KEGG pathway of their KEGG reaction, so a group may be only a fragment of its pathway. Arrows are two-way because the pipeline did not curate directions.

1. (S)-3-Hydroxybutanoyl-CoA hydro-lyase (MNXR1863_i), EC 4.2.1.-, 4.2.1.116, 4.2.1.17, 4.2.1.55
   H2O + crotonoyl-CoA(4-) ⇌ (S)-3-hydroxybutanoyl-CoA(4-)  (intracellular)
   Genes: Shewana3_0024 or Shewana3_1461 or MetaCyc_GJ9K_2872_MONOMER
   KEGG R03026

2. 4-Nitrophenyl phosphate phosphohydrolase (MNXR6332_i), EC 3.1.3.1, 3.1.3.2, 3.1.3.41
   H2O + 4-nitrophenyl phosphate ⇌ H(+) + 4-nitrophenolate + phosphate  (intracellular)
   Genes: Shewana3_3446 or Shewana3_3482 or Shewana3_3539 or Shewana3_3540
   KEGG R03024

3. Benzoyl phosphate phosphohydrolase (MNXR59251_i), EC 3.6.1.7
   H2O + Benzoyl phosphate ⇌ 2 H(+) + benzoate + phosphate  (intracellular)
   Genes: Shewana3_2291
   KEGG R01421

4. Acylamide aminohydrolase (MNXR9831_i), EC 3.5.1.13, 3.5.1.4, 3.5.5.1
   H2O + benzamide ⇌ NH4(+) + benzoate  (intracellular)
   Genes: Shewana3_3464
   KEGG R05590

5. R05420 (MNXR59847_i), EC 3.1.1.-, 3.1.1.92
   H2O + 4-sulfomuconolactone ⇌ H(+) + maleylacetate + HSO(3)(-)  (intracellular)
   Genes: Shewana3_3486
   KEGG R05420